Organism: Boechera stricta
Source: BstrictaCyc enzyme list, placed on PMN pathways by enzyme name (computationally predicted pathway/genome database)

Reactions in order:
1. 3-(4-hydroxyphenyl)pyruvate + dioxygen => CO2 + homogentisate (EC 1.13.11.27)
   enzyme: 4-hydroxyphenylpyruvate dioxygenase, encoded by Bostr.25219s0299
2. H+ + homogentisate + phytyl diphosphate => 2-methyl-6-phytyl-1,4-benzoquinol + CO2 + diphosphate (EC 2.5.1.115)
   enzyme: homogentisate phytyltransferase, encoded by Bostr.19424s1129, Bostr.18351s0361
3. S-adenosyl-L-methionine + 2-methyl-6-phytyl-1,4-benzoquinol => H+ + 2,3-dimethyl-6-phytyl-1,4-benzoquinol + S-adenosyl-L-homocysteine (EC 2.1.1.295)
   enzyme: 2-methyl-6-phytyl-1,4-benzoquinone methyltransferase, encoded by Bostr.13158s0342
4. 2,3-dimethyl-6-phytyl-1,4-benzoquinol => γ-tocopherol (EC 5.5.1.24)
   enzyme: gamma-tocopherol cyclase, encoded by Bostr.7867s1127
5. S-adenosyl-L-methionine + γ-tocopherol => H+ + S-adenosyl-L-homocysteine + α-tocopherol (EC 2.1.1.95)
   enzyme: gamma-tocopherol methyltransferase, encoded by Bostr.19424s0308, Bostr.21554s0007, Bostr.25993s0456
6. 2-methyl-6-phytyl-1,4-benzoquinol => δ-tocopherol (EC 5.5.1.24)
   enzyme: delta-tocopherol cyclase, encoded by Bostr.7867s1127
   follows step 2
7. S-adenosyl-L-methionine + δ-tocopherol => H+ + β-tocopherol + S-adenosyl-L-homocysteine (EC 2.1.1.95)
   enzyme: delta-tocopherol methyltransferase, encoded by Bostr.19424s0308, Bostr.21554s0007, Bostr.25993s0456

Genes (8): Bostr.25219s0299, Bostr.19424s1129, Bostr.18351s0361, Bostr.13158s0342, Bostr.7867s1127, Bostr.19424s0308, Bostr.21554s0007, Bostr.25993s0456

This is the pathway vitamin E biosynthesis (tocopherols)

Identifier: PWY-1422
Synonyms: tocopherol biosynthesis
Pathway class: Vitamin Biosynthesis; Quinol and Quinone Biosynthesis
Evidence in the reference record: computational

Summary (from the reference record of this pathway):
Vitamin E refers to a collection of tocopherols including alpha-, beta-, gamma-, and delta-tocopherols which differ only in the number and position of methyl groups on the chromanol ring. Tocopherols are essential dietary components for humans and animals and act primarily as antioxidants. As for plants, they are proposed to be involved in the protection of chloroplast lipids and chlorophylls against oxidative damages. Alpha-tocopherol has been shown with the highest vitamin E activity. Tocopherols are synthesized only by photosynthetic organisms. Genes of all the pathway enzymes have been cloned from Arabidopsis.
